A KEGG organism pathway
Organism: Corynebacterium falsenii (Prokaryotes > Bacteria > Actinomycetota > Corynebacterium)
Projected from a reference pathway through KEGG orthologs, so not all of it need apply to this organism.

Genes:
- CFAL_07410: UDP-phosphate alpha-N-acetylglucosaminyl 1-phosphate transferase [K02851; EC 2.7.8.33, 2.7.8.35]

Name of this pathway: O-Antigen repeat unit biosynthesis - Corynebacterium falsenii
KEGG pathway cfn00542
Class: Metabolism > Glycan biosynthesis and metabolism

O-antigen is a repetitive glycan polymer synthesized as the most variable part in the lipopolysaccharide (LPS) biosynthesis (map00541). Structural diversity of O-antigen repeat units results from genetic diversity as summarized here for completely sequenced Escherichia coli genomes, many of which are for pathogenic strains.
